L-histidine biosynthesis in Acidithiobacillus marinus

Class: Amino-acid biosynthesis. Proteins placed by automatic annotation (unreviewed entries).

Sub-pathway: L-histidine from 5-phospho-alpha-D-ribose 1-diphosphate
Step 1 of 9: ATP phosphoribosyltransferase (EC 2.4.2.17). Genes: hisG (B1757_00320, A0A2I1DQS0)
  1-(5-phospho-beta-D-ribosyl)-ATP + diphosphate = 5-phospho-alpha-D-ribose 1-diphosphate + ATP [RHEA:18473]
Step 3 of 9: phosphoribosyl-AMP cyclohydrolase (EC 3.5.4.19); phosphoribosyl-ATP diphosphatase (EC 3.6.1.31). Genes: hisI (B1757_00285, A0A2I1DQV5)
  1-(5-phospho-beta-D-ribosyl)-5'-AMP + H2O = 1-(5-phospho-beta-D-ribosyl)-5-[(5-phospho-beta-D-ribosylamino)methylideneamino]imidazole-4-carboxamide [RHEA:20049]
  1-(5-phospho-beta-D-ribosyl)-ATP + H2O = 1-(5-phospho-beta-D-ribosyl)-5'-AMP + diphosphate + H(+) [RHEA:22828]
Step 4 of 9: 1-(5-phosphoribosyl)-5-[(5-phosphoribosylamino)methylideneamino]imidazole-4-carboxamide isomerase (EC 5.3.1.16). Genes: hisA (B1757_00295, A0A2I1DQQ7)
  1-(5-phospho-beta-D-ribosyl)-5-[(5-phospho-beta-D-ribosylamino)methylideneamino]imidazole-4-carboxamide = 5-[(5-phospho-1-deoxy-D-ribulos-1-ylimino)methylamino]-1-(5-phospho-beta-D-ribosyl)imidazole-4-carboxamide [RHEA:15469]
Step 5 of 9: imidazole glycerol-phosphate synthase (EC 4.3.2.10). Genes: hisF (B1757_00290, A0A2I1DQR7)
  5-[(5-phospho-1-deoxy-D-ribulos-1-ylimino)methylamino]-1-(5-phospho-beta-D-ribosyl)imidazole-4-carboxamide + L-glutamine = D-erythro-1-(imidazol-4-yl)glycerol 3-phosphate + 5-amino-1-(5-phospho-beta-D-ribosyl)imidazole-4-carboxamide + L-glutamate + H(+) [RHEA:24793]
Step 5 of 9: imidazole glycerol-phosphate synthase (EC 4.3.2.10); glutaminase (EC 3.5.1.2). Genes: hisH (B1757_00300, A0A2I1DQS6)
  5-[(5-phospho-1-deoxy-D-ribulos-1-ylimino)methylamino]-1-(5-phospho-beta-D-ribosyl)imidazole-4-carboxamide + L-glutamine = D-erythro-1-(imidazol-4-yl)glycerol 3-phosphate + 5-amino-1-(5-phospho-beta-D-ribosyl)imidazole-4-carboxamide + L-glutamate + H(+) [RHEA:24793]
  L-glutamine + H2O = L-glutamate + NH4(+) [RHEA:15889]
Step 6 of 9: imidazoleglycerol-phosphate dehydratase (EC 4.2.1.19). Genes: hisB (B1757_00305, A0A2I1DQQ1)
  D-erythro-1-(imidazol-4-yl)glycerol 3-phosphate = 3-(imidazol-4-yl)-2-oxopropyl phosphate + H2O [RHEA:11040]
Step 7 of 9: histidinol-phosphate transaminase (EC 2.6.1.9). Genes: hisC (B1757_04915, A0A2I1DN76), hisC (B1757_00310, A0A2I1DQR6)
  L-histidinol phosphate + 2-oxoglutarate = 3-(imidazol-4-yl)-2-oxopropyl phosphate + L-glutamate [RHEA:23744]
Step 9 of 9: histidinol dehydrogenase (EC 1.1.1.23). Genes: hisD (B1757_00315, A0A2I1DQU1)
  L-histidinol + 2 NAD(+) + H2O = L-histidine + 2 NADH + 3 H(+) [RHEA:20641]

Not placed at a step:
Other members. Genes: hisZ (B1757_11730, A0A2I1DJA1)
